Fatty acid biosynthesis in Kibdelosporangium aridum

Class: Lipid metabolism. Proteins placed by automatic annotation (unreviewed entries).

Member: beta-ketoacyl-[acyl-carrier-protein] synthase III (EC 2.3.1.180). Genes: fabH (SAMN05661093_00157, A0A1W1ZL48), fabH (SAMN05661093_11173, A0A1W2G054), fabH (SAMN05661093_06249, A0A1Y5XW12)
  malonyl-[ACP] + acetyl-CoA + H(+) = 3-oxobutanoyl-[ACP] + CO2 + CoA [RHEA:12080]
Member: 3-oxoacyl-[acyl-carrier-protein] reductase (EC 1.1.1.100). Genes: SAMN05661093_00860 (A0A1Y5WZ19)
  a (3R)-hydroxyacyl-[ACP] + NADP(+) = a 3-oxoacyl-[ACP] + NADPH + H(+) [RHEA:17397]
Member: beta-ketoacyl-[acyl-carrier-protein] synthase I (EC 2.3.1.41); beta-ketoacyl-[acyl-carrier-protein] synthase II (EC 2.3.1.179). Genes: SAMN05661093_11175 (A0A1W2G034)
  a fatty acyl-[ACP] + malonyl-[ACP] + H(+) = a 3-oxoacyl-[ACP] + holo-[ACP] + CO2 [RHEA:22836]
  (9Z)-hexadecenoyl-[ACP] + malonyl-[ACP] + H(+) = 3-oxo-(11Z)-octadecenoyl-[ACP] + holo-[ACP] + CO2 [RHEA:55040]
Other members. Genes: SAMN05661093_06410 (A0A1W2FF27), acpP (SAMN05661093_11174, A0A1W2G101)
